Heparan sulfate biosynthesis in Polarella glacialis

Class: Glycan metabolism. Proteins placed by automatic annotation (unreviewed entries).

Member: protein xylosyltransferase (EC 2.4.2.26). Genes: PGLA1383_LOCUS12364 (A0A813E4K7), PGLA1383_LOCUS14241 (A0A813E5N5), PGLA1383_LOCUS13215 (A0A813E7Q7), PGLA1383_LOCUS38283 (A0A813G1N2), PGLA1383_LOCUS51970 (A0A813HE14)
  L-seryl-[protein] + UDP-alpha-D-xylose = 3-O-(beta-D-xylosyl)-L-seryl-[protein] + UDP + H(+) [RHEA:50192]
